Peroxisome - Streptomyces tuirus
KEGG pathway stui04146
Organism: Streptomyces tuirus (Prokaryotes > Bacteria > Actinomycetota > Streptomyces)
The steps and any description are KEGG's general ones. This genome's genes are matched to them by orthology.
Class: Cellular Processes > Transport and catabolism

Peroxisomes are essential organelles that play a key role in redox signalling and lipid homeostasis. They contribute to many crucial metabolic processes such as fatty acid oxidation, biosynthesis of ether lipids and free radical detoxification. The biogenesis of peroxisomes starts with the early peroxins PEX3, PEX16 and PEX19 and proceeds via several steps. The import of membrane proteins into peroxisomes needs PEX19 for recognition, targeting and insertion via docking at PEX3. Matrix proteins in the cytosol are recognized by peroxisomal targeting signals (PTS) and transported to the docking complex at the peroxisomal membrane. Peroxisomes' deficiencies lead to severe and often fatal inherited peroxisomal disorders (PD). PDs are usually classified in two groups. The first group is disorders of peroxisome biogenesis which include Zellweger syndrome, and the second group is single peroxisomal enzyme deficiencies.

## Genes
* GCM10017668_60860: CoA transferase [K01796; EC 5.1.99.4]
* GCM10017668_12750: hypothetical protein [K01897; EC 6.2.1.3]
* GCM10017668_17790: long-chain-fatty-acid--CoA ligase [K01897; EC 6.2.1.3]
* GCM10017668_22110: AMP-dependent synthetase [K01897; EC 6.2.1.3]
* GCM10017668_24220: long-chain acyl-CoA synthetase [K01897; EC 6.2.1.3]
* GCM10017668_40760: long-chain acyl-CoA synthetase [K01897; EC 6.2.1.3]
* GCM10017668_59020: long-chain acyl-CoA synthetase [K01897; EC 6.2.1.3]
* GCM10017668_65520: putative acyl-CoA ligase [K01897; EC 6.2.1.3]
* GCM10017668_66660: long-chain acyl-CoA synthetase [K01897; EC 6.2.1.3]
* GCM10017668_47090: NUDIX hydrolase [K03426; EC 3.6.1.22]
* GCM10017668_02320: alkyldihydroxyacetonephosphate synthase [K00803; EC 2.5.1.26]
* agpS (GCM10017668_02690): alkyldihydroxyacetonephosphate synthase [K00803; EC 2.5.1.26]
* GCM10017668_60960: amino acid oxidase [K00273; EC 1.4.3.3]
* GCM10017668_62120: isocitrate dehydrogenase, NADP-dependent [K00031; EC 1.1.1.42]
* GCM10017668_24990: hydroxymethylglutaryl-CoA lyase [K01640; EC 4.1.3.4]
* katA (GCM10017668_47320): catalase [K03781; EC 1.11.1.6]
* katA (GCM10017668_67120): catalase [K03781; EC 1.11.1.6]
* GCM10017668_68540: catalase [K03781; EC 1.11.1.6]
* GCM10017668_22940: superoxide dismutase [K04564; EC 1.15.1.1]
